Putrescine biosynthesis via L-ornithine pathway in Digitaria exilis

Class: Amine and polyamine biosynthesis. Proteins placed by automatic annotation (unreviewed entries).

Sub-pathway: putrescine from L-ornithine
Step 1 of 1: ornithine decarboxylase (EC 4.1.1.17). Genes: HU200_034156 (A0A835BLE5), HU200_034153 (A0A835BUF5), HU200_034154 (A0A835BW59), HU200_063834 (A0A835DUW5), HU200_033949 (A0A835EMN0), HU200_010418 (A0A835FHQ3), HU200_010224 (A0A835FI65), HU200_021747 (A0A835K9C0), HU200_016770 (A0A835KI55)
  L-ornithine + H(+) = putrescine + CO2 [RHEA:22964]

Not placed at a step:
Other members. Genes: HU200_010226 (A0A835KNH8)
